Organism: Brassica oleracea
Source: MapMan bin assignment (PLAZA 5.0)

Transcription factor (9):
BolC1t01054H, BolC1t03907H, BolC2t11832H, BolC3t17597H, BolC5t34934H, BolC7t46114H, BolC8t47639H, BolC9t53473H, BolC9t54433H

Regulatory protein (6):
BolC2t07018H, BolC3t13617H, BolC3t15334H, BolC3t15568H, BolC4t28647H, BolC9t59014H

MapMan bin: Nutrient uptake > phosphorus assimilation > phosphate signalling
Identifier: 25.3.1
Parent bin: Nutrient uptake > phosphorus assimilation
Child terms with annotated genes: Nutrient uptake > phosphorus assimilation > phosphate signalling > transcription factor (PHR1) (9); Nutrient uptake > phosphorus assimilation > phosphate signalling > regulatory protein (SPX) (6)
